PlantSEED subsystem: Phosphatidylethanolamine biosynthesis

Organism: Zea mays. PlantSEED functional roles with their genes and reactions; genes were assigned by protein similarity to curated Arabidopsis enzymes.

Ethanolamine kinase (EC 2.7.1.82)
  genes: LOC100193605 (GRMZM2G469409_P03), LOC100280298 (GRMZM2G100333_P01)
  ATP + Aminoethanol <=> ADP + H+ + Phosphoethanolamine
Ethanolamine-phosphate cytidylyltransferase (EC 2.7.7.14)
  genes: LOC109942973 (GRMZM2G155357_P02), LOC103654297 (GRMZM2G103281_P01), LOC100384780 (GRMZM2G045970_P01)
  CTP + H+ + Phosphoethanolamine <=> PPi + CDPethanolamine
Ethanolaminephosphotransferase (EC 2.7.8.1)
  genes: LOC100285552 (GRMZM2G466281_P01), LOC103625689 (GRMZM2G701058_P01)
  CDPethanolamine + 1,2-Diacyl-sn-glycerol <=> CMP + H+ + L-1-PHOSPHATIDYL-ETHANOLAMINE
Phosphatidylserine decarboxylase (EC 4.1.1.65)
  genes: LOC103644552 (GRMZM2G001814_P01), GRMZM2G146996_P01, LOC100275554 (GRMZM2G133885_P01)
  H+ + L-1-PHOSPHATIDYL-SERINE <=> CO2 + L-1-PHOSPHATIDYL-ETHANOLAMINE

Class: Lipids

MetaCyc pathways covered: phosphatidylethanolamine biosynthesis I; phosphatidylethanolamine biosynthesis II